# Protein modification > glycosylation > O-linked glycosylation > serine/threonine O-linked glycosylation > O-fucosyltransferase (OFT1)

Organism: Punica granatum
Source: MapMan bin assignment (PLAZA 5.0)

Genes assigned to this bin (1):
- PGR083G0195

Identifier: 18.1.2.2.3
Parent bin: Protein modification > glycosylation > O-linked glycosylation > serine/threonine O-linked glycosylation
